A KEGG organism pathway
Organism: Trueperella bialowiezensis (Prokaryotes > Bacteria > Actinomycetota > Trueperella)
The steps and any description are KEGG's general ones. This genome's genes are matched to them by orthology.

[Reactions]
- UDP-N-acetyl-alpha-D-glucosamine => UDP-N-acetyl-3-(1-carboxyvinyl)-D-glucosamine. Phosphoenolpyruvate + UDP-N-acetyl-alpha-D-glucosamine <=> UDP-N-acetyl-3-(1-carboxyvinyl)-D-glucosamine + Orthophosphate (R00660, EC 2.5.1.7). Catalysed by UDP-N-acetylglucosamine 1-carboxyvinyltransferase: murAA (NCTC13354_01757).
- UDP-N-acetyl-3-(1-carboxyvinyl)-D-glucosamine => UDP-N-acetylmuramate. UDP-N-acetylmuramate + NAD+ <=> UDP-N-acetyl-3-(1-carboxyvinyl)-D-glucosamine + NADH + H+ (R03191, EC 1.3.1.98). Catalysed by UDP-N-acetylmuramate dehydrogenase: murB (NCTC13354_00578).
- UDP-N-acetylmuramate => UDP-N-acetylmuramoyl-L-alanine. ATP + UDP-N-acetylmuramate + L-Alanine <=> ADP + Orthophosphate + UDP-N-acetylmuramoyl-L-alanine (R03193, EC 6.3.2.8). Catalysed by UDP-N-acetylmuramate--alanine ligase: murC (NCTC13354_00287).
- UDP-N-acetylmuramoyl-L-alanine => UDP-N-acetylmuramoyl-L-alanyl-D-glutamate. ATP + UDP-N-acetylmuramoyl-L-alanine + D-Glutamate <=> ADP + Orthophosphate + UDP-N-acetylmuramoyl-L-alanyl-D-glutamate (R02783, EC 6.3.2.9). Catalysed by UDP-N-acetylmuramoylalanine--D-glutamate ligase: murD (NCTC13354_00290).
- UDP-N-acetylmuramoyl-L-alanyl-gamma-D-glutamyl-L-lysine + D-Alanyl-D-alanine => UDPMurNAc(oyl-L-Ala-D-gamma-Glu-L-Lys-D-Ala-D-Ala). ATP + UDP-N-acetylmuramoyl-L-alanyl-gamma-D-glutamyl-L-lysine + D-Alanyl-D-alanine <=> ADP + Orthophosphate + UDPMurNAc(oyl-L-Ala-D-gamma-Glu-L-Lys-D-Ala-D-Ala) (R04573, EC 6.3.2.10). Catalysed by UDP-N-acetylmuramoyl-tripeptide--D-alanyl-D-alanine ligase: murF (NCTC13354_00292).
- UDPMurNAc(oyl-L-Ala-D-gamma-Glu-L-Lys-D-Ala-D-Ala) + di-trans,poly-cis-Undecaprenyl phosphate => MurAc(oyl-L-Ala-D-gamma-Glu-L-Lys-D-Ala-D-Ala)-diphospho-undecaprenol. UDPMurNAc(oyl-L-Ala-D-gamma-Glu-L-Lys-D-Ala-D-Ala) + di-trans,poly-cis-Undecaprenyl phosphate <=> UMP + MurAc(oyl-L-Ala-D-gamma-Glu-L-Lys-D-Ala-D-Ala)-diphospho-undecaprenol (R05629, EC 2.7.8.13). Catalysed by phospho-N-acetylmuramoyl-pentapeptide-transferase: mraY (NCTC13354_00291).
- MurAc(oyl-L-Ala-D-gamma-Glu-L-Lys-D-Ala-D-Ala)-diphospho-undecaprenol => Undecaprenyl-diphospho-N-acetylmuramoyl-(N-acetylglucosamine)-L-alanyl-gamma-D-glutamyl-L-lysyl-D-alanyl-D-alanine. MurAc(oyl-L-Ala-D-gamma-Glu-L-Lys-D-Ala-D-Ala)-diphospho-undecaprenol + UDP-N-acetyl-alpha-D-glucosamine <=> Undecaprenyl-diphospho-N-acetylmuramoyl-(N-acetylglucosamine)-L-alanyl-gamma-D-glutamyl-L-lysyl-D-alanyl-D-alanine + UDP (R05662, EC 2.4.1.227). Catalysed by UDP-N-acetylglucosamine--N-acetylmuramyl-(pentapeptide) pyrophosphoryl-undecaprenol N-acetylglucosamine transferase: murG (NCTC13354_00288).
- Undecaprenyl-diphospho-N-acetylmuramoyl-(N-acetylglucosamine)-L-alanyl-gamma-D-glutamyl-L-lysyl-D-alanyl-D-alanine => Undecaprenyl-diphospho-N-acetylmuramoyl-(N-acetylglucosamine)-L-alanyl-gamma-D-glutamyl-L-lysyl-(L-alanyl)-D-alanyl-D-alanine. L-Alanyl-tRNA + Undecaprenyl-diphospho-N-acetylmuramoyl-(N-acetylglucosamine)-L-alanyl-gamma-D-glutamyl-L-lysyl-D-alanyl-D-alanine <=> tRNA(Ala) + Undecaprenyl-diphospho-N-acetylmuramoyl-(N-acetylglucosamine)-L-alanyl-gamma-D-glutamyl-L-lysyl-(L-alanyl)-D-alanyl-D-alanine (R08779, EC 2.3.2.10). Catalysed by serine/alanine adding enzyme: femX (NCTC13354_00579).
- UDP-N-acetylmuramoyl-L-alanyl-D-glutamate => UDP-N-acetylmuramoyl-L-alanyl-gamma-D-glutamyl-meso-2,6-diaminopimelate. ATP + UDP-N-acetylmuramoyl-L-alanyl-D-glutamate + meso-2,6-Diaminoheptanedioate <=> ADP + Orthophosphate + UDP-N-acetylmuramoyl-L-alanyl-gamma-D-glutamyl-meso-2,6-diaminopimelate (R02788, EC 6.3.2.13). Catalysed by UDP-N-acetylmuramoyl-L-alanyl-D-glutamate--2,6-diaminopimelate ligase: murE (NCTC13354_00293).
- UDP-N-acetylmuramoyl-L-alanyl-gamma-D-glutamyl-meso-2,6-diaminopimelate + D-Alanyl-D-alanine => UDP-N-acetylmuramoyl-L-alanyl-D-glutamyl-6-carboxy-L-lysyl-D-alanyl-D-alanine. ATP + UDP-N-acetylmuramoyl-L-alanyl-gamma-D-glutamyl-meso-2,6-diaminopimelate + D-Alanyl-D-alanine <=> ADP + Orthophosphate + UDP-N-acetylmuramoyl-L-alanyl-D-glutamyl-6-carboxy-L-lysyl-D-alanyl-D-alanine (R04617, EC 6.3.2.10). Catalysed by UDP-N-acetylmuramoyl-tripeptide--D-alanyl-D-alanine ligase: murF.
- UDP-N-acetylmuramoyl-L-alanyl-D-glutamyl-6-carboxy-L-lysyl-D-alanyl-D-alanine + di-trans,poly-cis-Undecaprenyl phosphate => Undecaprenyl-diphospho-N-acetylmuramoyl-L-alanyl-D-glutamyl-meso-2,6-diaminopimeloyl-D-alanyl-D-alanine. UDP-N-acetylmuramoyl-L-alanyl-D-glutamyl-6-carboxy-L-lysyl-D-alanyl-D-alanine + di-trans,poly-cis-Undecaprenyl phosphate <=> UMP + Undecaprenyl-diphospho-N-acetylmuramoyl-L-alanyl-D-glutamyl-meso-2,6-diaminopimeloyl-D-alanyl-D-alanine (R05630, EC 2.7.8.13). Catalysed by phospho-N-acetylmuramoyl-pentapeptide-transferase: mraY.
- Undecaprenyl-diphospho-N-acetylmuramoyl-L-alanyl-D-glutamyl-meso-2,6-diaminopimeloyl-D-alanyl-D-alanine => Undecaprenyl-diphospho-N-acetylmuramoyl-(N-acetylglucosamine)-L-alanyl-D-glutamyl-meso-2,6-diaminopimeloyl-D-alanyl-D-alanine. Undecaprenyl-diphospho-N-acetylmuramoyl-L-alanyl-D-glutamyl-meso-2,6-diaminopimeloyl-D-alanyl-D-alanine + UDP-N-acetyl-alpha-D-glucosamine <=> Undecaprenyl-diphospho-N-acetylmuramoyl-(N-acetylglucosamine)-L-alanyl-D-glutamyl-meso-2,6-diaminopimeloyl-D-alanyl-D-alanine + UDP (R05032, EC 2.4.1.227). Catalysed by UDP-N-acetylglucosamine--N-acetylmuramyl-(pentapeptide) pyrophosphoryl-undecaprenol N-acetylglucosamine transferase: murG.
- UDP-N-acetyl-3-(1-carboxyvinyl)-D-glucosamine => UDP-N-acetylmuramate. UDP-N-acetylmuramate + NADP+ <=> UDP-N-acetyl-3-(1-carboxyvinyl)-D-glucosamine + NADPH + H+ (R03192, EC 1.3.1.98). Catalysed by UDP-N-acetylmuramate dehydrogenase: murB.
- D-Alanine <=> D-Alanyl-D-alanine. ATP + 2 D-Alanine <=> ADP + Orthophosphate + D-Alanyl-D-alanine (R01150, EC 6.3.2.4). Catalysed by D-alanine-D-alanine ligase: ddl_2 (NCTC13354_01759), ddl_1 (NCTC13354_01051).
- di-trans,poly-cis-Undecaprenyl diphosphate => di-trans,poly-cis-Undecaprenyl phosphate. di-trans,poly-cis-Undecaprenyl diphosphate + H2O <=> di-trans,poly-cis-Undecaprenyl phosphate + Orthophosphate (R05627, EC 3.6.1.27). Catalysed by undecaprenyl-diphosphatase: uppP (NCTC13354_00047).

[Other genes on the map]
- ftsI (NCTC13354_00294): Peptidoglycan synthase FtsI precursor [K03587; EC 3.4.16.4]
- pbpA (NCTC13354_01078): Penicillin-binding protein A [K05364]
- dacC (NCTC13354_01370): D-alanyl-D-alanine carboxypeptidase dacC precursor [K07259; EC 3.4.16.4, 3.4.21.-]

This pathway is Peptidoglycan biosynthesis - Trueperella bialowiezensis.
KEGG pathway tbw00550
Class: Metabolism > Glycan biosynthesis and metabolism
